Reactions with no subsystem in Methanocella arvoryzae MRE50
Subsystem of KBase model GCF_000063445.1, a genome-scale metabolic model of Methanocella arvoryzae MRE50. It holds 142 reactions and 69 genes.

1. FACOAL160(ISO), EC 6.2.1.3
   ATP + CoA + fa6 => PPi + AMP + fa6coa  (cytosol)
   Genes: RCI_RS01985

2. DNA replication
   => DNA replication  (cytosol)
   Genes: gyrA [RCI_RS13070] and scpB [RCI_RS04485] and RCI_RS00050 and gyrB [RCI_RS13065] and RCI_RS04480 and dnaG [RCI_RS12170] and RCI_RS01525 and smc [RCI_RS04475]

3. GramNegativeBiomass auto biomass
   35.5403 H2O + 40.1102 ATP + 0.00309647 NAD + 0.00309647 NADP + 0.00309647 CoA + 0.00309647 FAD + 0.00309647 Pyridoxal phosphate + 0.00309647 S-Adenosyl-L-methionine + 0.219088 L-Glutamate + 0.00309647 Heme + 0.00309647 Mn2+ + 0.50987 Glycine + 0.00309647 Zn2+ + 0.427934 L-Alanine + 0.135407 GTP + 0.285438 L-Lysine + 0.200831 L-Aspartate + 0.00309647 GSH + 0.00309647 Sulfate + 0.246697 L-Arginine + 0.0841036 CTP + 0.219088 L-Glutamine + 0.179456 L-Serine + 0.00309647 TPP + 0.00309647 Cu2+ + 0.127801 L-Methionine + 0.0908319 UTP + 0.00309647 Ca2+ + 0.0472019 L-Tryptophan + 0.154519 L-Phenylalanine + 0.120677 L-Tyrosine + 0.0761465 L-Cysteine + 0.00309647 Tetrahydrofolate + 0.00309647 Cl- + 0.375389 L-Leucine + 0.0145461 dATP + 0.00309647 Putrescine + 0.0792636 L-Histidine + 0.184355 L-Proline + 0.200831 L-Asparagine + 0.00309647 Co2+ + 0.352233 L-Valine + 0.211073 L-Threonine + 0.00309647 Calomide + 0.00309647 10-Formyltetrahydrofolate + 0.00309647 K+ + 0.00309647 Riboflavin + 0.0174937 dGTP + 0.00309647 Mg + 0.00309647 Spermidine + 0.241799 L-Isoleucine + 0.00309647 5-Methyltetrahydrofolate + 0.0174937 dCTP + 0.0145461 TTP + 0.00309647 Siroheme + 0.0250106 Bactoprenyl diphosphate + 0.00309647 Fe2+ + 0.00309647 fe3 + 0.00309647 ACP + 0.00309647 2-Demethylmenaquinone 8 + 0.0250106 core oligosaccharide lipid A + 0.00309647 Menaquinone 8 + 0.010648 phosphatidylethanolamine dioctadecanoyl + 0.010648 Phosphatidylglycerol dioctadecanoyl + 0.00309647 Ubiquinone-8 + 0.0250106 Peptidoglycan polymer (n subunits) + 0.010648 Diisoheptadecanoylphosphatidylethanolamine + 0.010648 Dianteisoheptadecanoylphosphatidylethanolamine + 0.010648 Diisoheptadecanoylphosphatidylglycerol + 0.010648 Dianteisoheptadecanoylphosphatidylglycerol + 0.010648 Stearoylcardiolipin (B. subtilis) + 0.010648 Isoheptadecanoylcardiolipin (B. subtilis) + 0.010648 Anteisoheptadecanoylcardiolipin (B. subtilis) + Protein biosynthesis + DNA replication + RNA transcription => 40 ADP + 39.9969 Phosphate + 0.484598 PPi + 40 H+ + 0.00309647 Dimethylbenzimidazole + 0.00309647 Cobinamide + Biomass + 0.00309647 apo-ACP + 0.0250106 Peptidoglycan polymer (n-1 subunits)  (cytosol)

4. Peptidoglycan subunit synthesis
   Undecaprenyl-diphospho-N-acetylmuramoyl--N-acetylglucosamine-L-ala-D-glu-meso-2-6-diaminopimeloyl-D-ala-D-ala + Peptidoglycan polymer (n-1 subunits) => Bactoprenyl diphosphate + Peptidoglycan polymer (n subunits)  (cytosol)

5. aminopeptidase, EC 3.4.13.18
   H2O + gly-asp-L <=> Glycine + L-Aspartate  (cytosol)
   Genes: map [RCI_RS02390] and map [RCI_RS03710]

6. Gly-Phe aminopeptidase, EC 3.4.11.2
   H2O + Gly-Phe <=> Glycine + L-Phenylalanine  (cytosol)
   Genes: map [RCI_RS03710] and map [RCI_RS02390]

7. aminopeptidase, EC 3.4.13.18
   H2O + L-alanylglycine <=> Glycine + L-Alanine  (cytosol)
   Genes: map [RCI_RS03710] and map [RCI_RS02390]

8. Gly-Try aminopeptidase, EC 3.4.11.2
   H2O + Gly-Tyr <=> Glycine + L-Tyrosine  (cytosol)
   Genes: map [RCI_RS02390] and map [RCI_RS03710]

9. aminopeptidase, EC 3.4.13.18
   H2O + Gly-Gln <=> Glycine + L-Glutamine  (cytosol)
   Genes: map [RCI_RS03710] and map [RCI_RS02390]

10. Gly-Cys aminopeptidase, EC 3.4.11.2
   H2O + Gly-Cys <=> Glycine + L-Cysteine  (cytosol)
   Genes: map [RCI_RS03710] and map [RCI_RS02390]

11. methionyl aminopeptidase
   H2O + gly-glu-L <=> L-Glutamate + Glycine  (cytosol)
   Genes: map [RCI_RS02390] and map [RCI_RS03710]

12. methionyl aminopeptidase
   H2O + ala-L-glu-L <=> L-Glutamate + L-Alanine  (cytosol)
   Genes: map [RCI_RS03710] and map [RCI_RS02390]

13. 4-Hydroxy-L-glutamate:2-oxoglutarate aminotransferase, EC 2.6.1.23
   2-Oxoglutarate + 4-Hydroxy-L-glutamate <=> L-Glutamate + 4-Hydroxy-2-oxoglutarate  (cytosol)
   Genes: RCI_RS02210

14. Hydrogenobyrinate  <=> Hydrogenobyrinate a,c diamide
   H2O + 2 ATP + 2 L-Glutamine + Hydrogenobyrinate <=> 2 ADP + PPi + 2 L-Glutamate + H+ + Hydrogenobyrinate diamide  (cytosol)
   Genes: RCI_RS08360

15. rxn11174
   Pyruvate + L-Glutamate => 2-Oxoglutarate + D-Alanine  (cytosol)

16. menaquinone biosynthesis protein-related, EC 2.5.1.64, 4.1.1.71, 4.1.3.-
   2-Oxoglutarate + H+ + Isochorismate => CO2 + Pyruvate + SHCHC  (cytosol)

17. pyruvate ferredoxin oxidoreductase, EC 1.2.7.1
   CO2 + Acetyl-CoA + H+ + Reducedferredoxin <=> CoA + Pyruvate + Oxidizedferredoxin  (cytosol)
   Genes: (RCI_RS11370 and RCI_RS02010) or (RCI_RS02020 and porB [RCI_RS11355]) or (RCI_RS11360 and RCI_RS02015) or (RCI_RS11365 and RCI_RS02005)

18. 2-Acetolactate pyruvate-lyase (carboxylating), EC 2.2.1.6
   TPP + ALCTT <=> Pyruvate + 2-Hydroxyethyl-ThPP  (cytosol)
   Genes: ilvB [RCI_RS13555] and ilvN [RCI_RS13560]

19. (S)-2-Aceto-2-hydroxybutanoate pyruvate-lyase (carboxylating), EC 2.2.1.6
   2-Oxobutyrate + 2-Hydroxyethyl-ThPP <=> TPP + 2-Aceto-2-hydroxybutanoate  (cytosol)
   Genes: ilvB [RCI_RS13555] and ilvN [RCI_RS13560]

20. methionyl aminopeptidase
   H2O + ala-L-Thr-L <=> L-Alanine + L-Threonine  (cytosol)
   Genes: map [RCI_RS03710] and map [RCI_RS02390]

21. aminopeptidase, EC 3.4.13.18
   H2O + Ala-Gln <=> L-Alanine + L-Glutamine  (cytosol)
   Genes: map [RCI_RS02390] and map [RCI_RS03710]

22. aminopeptidase, EC 3.4.13.18
   H2O + ala-L-asp-L <=> L-Alanine + L-Aspartate  (cytosol)
   Genes: map [RCI_RS02390] and map [RCI_RS03710]

23. aminopeptidase, EC 3.4.13.18
   H2O + Ala-His <=> L-Alanine + L-Histidine  (cytosol)
   Genes: map [RCI_RS02390] and map [RCI_RS03710]

24. methionyl aminopeptidase
   H2O + H+ + met-L-ala-L <=> L-Alanine + L-Methionine  (cytosol)
   Genes: map [RCI_RS03710] and map [RCI_RS02390]

25. aminopeptidase, EC 3.4.13.18
   H2O + Gly-Met <=> Glycine + L-Methionine  (cytosol)
   Genes: map [RCI_RS02390] and map [RCI_RS03710]

26. Gly-Leu aminopeptidase, EC 3.4.11.2
   H2O + Gly-Leu <=> Glycine + L-Leucine  (cytosol)
   Genes: map [RCI_RS02390] and map [RCI_RS03710]

27. methionyl aminopeptidase
   H2O + gly-asn-L <=> Glycine + L-Asparagine  (cytosol)
   Genes: map [RCI_RS03710] and map [RCI_RS02390]

28. isohexadecanoyl-phosphatidate cytidylyltransferase, EC 2.7.7.41
   CTP + 1,2-diisohexadecanoyl-sn-glycerol 3-phosphate <=> PPi + H+ + CDP-1,2-diisohexadecanoylglycerol  (cytosol)
   Genes: RCI_RS11245

29. isohexadecanoyl-CDPdiacylglycerol:sn-glycerol-3-phosphate 3-phosphatidyltransferase, EC 2.7.8.5
   Glycerol-3-phosphate + CDP-1,2-diisohexadecanoylglycerol <=> CMP + Diisohexadecanoylphosphatidylglycerophosphate  (cytosol)
   Genes: RCI_RS03685 and RCI_RS04370

30. 2-Acetolactate carboxy-lyase, EC 4.1.1.5
   H+ + ALCTT => CO2 + ACTN  (cytosol)
   Genes: budA [RCI_RS03555]

31. NAD kinase (dTTP), EC 2.7.1.23
   NAD + TTP <=> NADP + H+ + dTDP  (cytosol)
   Genes: RCI_RS00005

32. methionyl aminopeptidase
   H2O + gly-pro-L => Glycine + L-Proline  (cytosol)
   Genes: map [RCI_RS03710] and map [RCI_RS02390]

33. FACOAL150(anteiso), EC 6.2.1.3
   ATP + CoA + fa4 => PPi + AMP + fa4coa  (cytosol)
   Genes: RCI_RS01985

34. isotetradecanoyl-phosphatidate cytidylyltransferase, EC 2.7.7.41
   CTP + 1,2-diisotetradecanoyl-sn-glycerol 3-phosphate <=> PPi + H+ + CDP-1,2-diisotetradecanoylglycerol  (cytosol)
   Genes: RCI_RS11245

35. isotetradecanoyl-CDPdiacylglycerol:sn-glycerol-3-phosphate 3-phosphatidyltransferase, EC 2.7.8.5
   Glycerol-3-phosphate + CDP-1,2-diisotetradecanoylglycerol <=> CMP + Diisotetradecanoylphosphatidylglycerophosphate  (cytosol)
   Genes: RCI_RS03685 and RCI_RS04370

36. NCAIR synthetase and NCAIR mutase
   ATP + H2CO3 + AIR => ADP + Phosphate + H+ + 5'-Phosphoribosyl-4-carboxy-5-aminoimidazole  (cytosol)
   Genes: purE [RCI_RS12370]

37. 4-amino-5-hydroxymethyl-2-methylpyrimidine synthetase
   H2O + AIR <=> 0.5 O2 + Phosphate + H+ + Glycolaldehyde + Toxopyrimidine  (cytosol)
   Genes: thiC [RCI_RS02470] and thiC [RCI_RS12905]

38. RNA transcription
   => RNA transcription  (cytosol)
   Genes: RCI_RS00330

39. aminopeptidase, EC 3.4.13.18
   H2O + Ala-Leu => L-Alanine + L-Leucine  (cytosol)
   Genes: map [RCI_RS02390] and map [RCI_RS03710]

40. FACOAL170(anteiso), EC 6.2.1.3
   ATP + CoA + fa12 => PPi + AMP + fa12coa  (cytosol)
   Genes: RCI_RS01985

41. anteisoheptadecanoyl-1-acylglycerol-3-phosphate O-acyltransferase, EC 2.3.1.51
   fa12coa + 1-anteisoheptadecanoyl-sn-glycerol 3-phosphate => CoA + H+ + 1,2-dianteisoheptadecanoyl-sn-glycerol 3-phosphate  (cytosol)

42. anteisoheptadecanoyl-phosphatidate cytidylyltransferase, EC 2.7.7.41
   CTP + 1,2-dianteisoheptadecanoyl-sn-glycerol 3-phosphate <=> PPi + H+ + CDP-1,2-dianteisoheptadecanoylglycerol  (cytosol)
   Genes: RCI_RS11245

43. anteisoheptadecanoyl-CDPdiacylglycerol:sn-glycerol-3-phosphate 3-phosphatidyltransferase, EC 2.7.8.5
   Glycerol-3-phosphate + CDP-1,2-dianteisoheptadecanoylglycerol <=> CMP + Dianteisoheptadecanoylphosphatidylglycerophosphate  (cytosol)
   Genes: RCI_RS03685 and RCI_RS04370

44. anteisoheptadecanoyl-Phosphatidylglycerophosphate phosphohydrolase, EC 3.1.3.27
   H2O + Dianteisoheptadecanoylphosphatidylglycerophosphate => Phosphate + H+ + Dianteisoheptadecanoylphosphatidylglycerol  (cytosol)

45. anteisoheptadecanoyl-cardiolipin synthase
   2 Dianteisoheptadecanoylphosphatidylglycerol => Glycerol + Anteisoheptadecanoylcardiolipin (B. subtilis)  (cytosol)

46. anteisoheptadecanoyl-CDPdiacylglycerol-serine O-phosphatidyltransferase, EC 2.7.8.8
   L-Serine + CDP-1,2-dianteisoheptadecanoylglycerol => CMP + 2 H+ + Dianteisoheptadecanoylphosphatidylserine  (cytosol)

47. anteisoheptadecanoyl-phosphatidylserine decarboxylase, EC 4.1.1.65
   2 H+ + Dianteisoheptadecanoylphosphatidylserine => CO2 + Dianteisoheptadecanoylphosphatidylethanolamine  (cytosol)

48. anteisoheptadecanoyl-glycerol-3-phosphate O-acyltransferase, EC 2.3.1.15
   Glycerol-3-phosphate + fa12coa => CoA + 1-anteisoheptadecanoyl-sn-glycerol 3-phosphate  (cytosol)

49. Protein biosynthesis
   => Protein biosynthesis  (cytosol)
   Genes: RCI_RS14585 and serS [RCI_RS14890] and gatA [RCI_RS03790] and gatC [RCI_RS03795] and argS [RCI_RS11085] and msvR [RCI_RS06685] and leuS [RCI_RS09900] and alaS [RCI_RS09595] and asnS [RCI_RS06035] and RCI_RS14565 and metG [RCI_RS00755] and hisS [RCI_RS15505] and aspS [RCI_RS13125] and cysS [RCI_RS00930] and RCI_RS01555 and RCI_RS10400 and ileS [RCI_RS11815] and pheS [RCI_RS01550] and RCI_RS06705 and RCI_RS03840 and pheT [RCI_RS01530] and gatB [RCI_RS03785]

50. anteisopentadecanoyl-phosphatidate cytidylyltransferase, EC 2.7.7.41
   CTP + 1,2-dianteisopentadecanoyl-sn-glycerol 3-phosphate <=> PPi + H+ + CDP-1,2-dianteisopentadecanoylglycerol  (cytosol)
   Genes: RCI_RS11245

51. anteisopentadecanoyl-CDPdiacylglycerol:sn-glycerol-3-phosphate 3-phosphatidyltransferase, EC 2.7.8.5
   Glycerol-3-phosphate + CDP-1,2-dianteisopentadecanoylglycerol <=> CMP + Dianteisopentadecanoylphosphatidylglycerophosphate  (cytosol)
   Genes: RCI_RS03685 and RCI_RS04370

52. 2-Acetolactate methylmutase, EC 5.4.99.3
   ALCTT <=> 2-Oxo-3-hydroxyisovalerate  (cytosol)
   Genes: ilvC [RCI_RS13620]

53. rxn04132
   H2O + 5-Hydroxyisourate => CO2 + H+ + (R)-Allantoin  (cytosol)

54. FACOAL140(ISO), EC 6.2.1.3
   ATP + CoA + fa1 => PPi + AMP + fa1coa  (cytosol)
   Genes: RCI_RS01985

55. beta-glucosidase (methyl-alpha-D-glucoside), EC 3.2.1.21
   H2O + alpha-Methyl-D-glucoside <=> D-Glucose + Methanol  (cytosol)
   Genes: RCI_RS14765

56. beta-glucosidase, EC 3.2.1.21
   H2O + beta-Methylglucoside <=> D-Glucose + Methanol  (cytosol)
   Genes: RCI_RS14765

57. malonate carboxy-lyase (biotin-independent/biotin-dependent), EC 4.1.1.88, 4.1.1.89
   H+ + Malonate => CO2 + Acetate  (cytosol)
   Genes: RCI_RS00805

58. FACOAL170(ISO), EC 6.2.1.3
   ATP + CoA + fa11 => PPi + AMP + fa11coa  (cytosol)
   Genes: RCI_RS01985

59. isoheptadecanoyl-1-acylglycerol-3-phosphate O-acyltransferase, EC 2.3.1.51
   fa11coa + 1-isoheptadecanoyl-sn-glycerol 3-phosphate => CoA + H+ + 1,2-diisoheptadecanoyl-sn-glycerol 3-phosphate  (cytosol)

60. isoheptadecanoyl-phosphatidate cytidylyltransferase, EC 2.7.7.41
   CTP + 1,2-diisoheptadecanoyl-sn-glycerol 3-phosphate <=> PPi + H+ + CDP-1,2-diisoheptadecanoylglycerol  (cytosol)
   Genes: RCI_RS11245

61. isoheptadecanoyl-CDPdiacylglycerol:sn-glycerol-3-phosphate 3-phosphatidyltransferase, EC 2.7.8.5
   Glycerol-3-phosphate + CDP-1,2-diisoheptadecanoylglycerol <=> CMP + Diisoheptadecanoylphosphatidylglycerophosphate  (cytosol)
   Genes: RCI_RS03685 and RCI_RS04370

62. isoheptadecanoyl-Phosphatidylglycerophosphate phosphohydrolase, EC 3.1.3.27
   H2O + Diisoheptadecanoylphosphatidylglycerophosphate => Phosphate + H+ + Diisoheptadecanoylphosphatidylglycerol  (cytosol)

63. isoheptadecanoyl-cardiolipin synthase
   2 Diisoheptadecanoylphosphatidylglycerol => Glycerol + Isoheptadecanoylcardiolipin (B. subtilis)  (cytosol)

64. isoheptadecanoyl-CDPdiacylglycerol-serine O-phosphatidyltransferase, EC 2.7.8.8
   L-Serine + CDP-1,2-diisoheptadecanoylglycerol => CMP + 2 H+ + Diisoheptadecanoylphosphatidylserine  (cytosol)

65. isoheptadecanoyl-phosphatidylserine decarboxylase, EC 4.1.1.65
   2 H+ + Diisoheptadecanoylphosphatidylserine => CO2 + Diisoheptadecanoylphosphatidylethanolamine  (cytosol)

66. isoheptadecanoyl-glycerol-3-phosphate O-acyltransferase, EC 2.3.1.15
   Glycerol-3-phosphate + fa11coa => CoA + 1-isoheptadecanoyl-sn-glycerol 3-phosphate  (cytosol)

67. D-glucose-6-phosphate aldose-ketose-isomerase, EC 5.3.1.9
   D-glucose-6-phosphate <=> D-fructose-6-phosphate  (cytosol)
   Genes: RCI_RS11975

68. FACOAL150(ISO), EC 6.2.1.3
   ATP + CoA + fa3 => PPi + AMP + fa3coa  (cytosol)
   Genes: RCI_RS01985

69. isopentadecanoyl-phosphatidate cytidylyltransferase, EC 2.7.7.41
   CTP + 1,2-diisopentadecanoyl-sn-glycerol 3-phosphate <=> PPi + H+ + CDP-1,2-diisopentadecanoylglycerol  (cytosol)
   Genes: RCI_RS11245

70. isopentadecanoyl-CDPdiacylglycerol:sn-glycerol-3-phosphate 3-phosphatidyltransferase, EC 2.7.8.5
   Glycerol-3-phosphate + CDP-1,2-diisopentadecanoylglycerol <=> CMP + Diisopentadecanoylphosphatidylglycerophosphate  (cytosol)
   Genes: RCI_RS03685 and RCI_RS04370

71. Dihydrolipoamide:NAD+ oxidoreductase, EC 1.8.1.4
   NAD + Dihydrolipoamide <=> NADH + H+ + Lipoamide  (cytosol)
   Genes: RCI_RS01960 and RCI_RS12990

72. Formylmethanofuran:(NAD) oxidoreductase, EC 1.2.99.5
   H2O + NAD + Formylmethanofuran => NADH + CO2 + Methanofuran  (cytosol)
   Genes: (RCI_RS10935 and RCI_RS01375) or (RCI_RS10945 and fwdA [RCI_RS10940] and RCI_RS01390 and RCI_RS01385 and fwdA [RCI_RS01380] and RCI_RS10950) or RCI_RS06890

73. rxn04133
   H2O + 5-Hydroxyisourate => CO2 + H+ + Allantoin  (cytosol)

74. (3R)-3-Hydroxypalmitoyl-[acyl-carrier-protein] hydro-lyase
   H2O + Tetradecenoyl-ACP => HMA  (cytosol)

75. 5-methyltetrahydrofolate:ferredoxin oxidoreductase, EC 1.5.7.1
   2 H+ + 5-10-Methylenetetrahydrofolate + Reducedferredoxin => 5-Methyltetrahydrofolate + Oxidizedferredoxin  (cytosol)

76. 2-dehydropantoate formaldehyde-lyase (3-methyl-2-oxobutanoate-forming), EC 2.1.2.11, 4.1.2.12
   Formaldehyde + 3-Methyl-2-oxobutanoate => 2-Dehydropantoate  (cytosol)

77. stearoyl-cardiolipin synthase
   2 Phosphatidylglycerol dioctadecanoyl => Glycerol + Stearoylcardiolipin (B. subtilis)  (cytosol)

78. coproporphyrinogen oxidase
   2 O2 + 2 H+ + CoproporphyrinogenIII => 2 CO2 + 2 H2O2 + ProtoporphyrinogenIX  (cytosol)

79. 2-octaprenylphenol hydroxylase
   O2 + 2 2-Octaprenylphenol => 2 2-Octaprenyl-6-hydroxyphenol  (cytosol)

80. 4-hydroxy-benzyl-alcohol dehydrogenase
   NAD + 4-Hydroxy-benzylalcohol => NADH + H+ + p-Hydroxybenzaldehyde  (cytosol)

81. stearoyl-1-acylglycerol-3-phosphate O-acyltransferase, EC 2.3.1.51
   H+ + strcoa + 1-octadecanoyl-sn-glycerol 3-phosphate => CoA + 1,2-dioctadecanoyl-sn-glycerol 3-phosphate  (cytosol)

82. rxn12008, EC 2.5.1.-
   Isopentenyldiphosphate + all-trans-Heptaprenyl diphosphate => PPi + H+ + Farnesylfarnesylgeraniol  (cytosol)

83. 2-octaprenyl-6-methoxyphenol hydroxylase
   O2 + 2-Octaprenyl-6-methoxyphenol => H2O + 2-Octaprenyl-6-methoxy-1,4-benzoquinone  (cytosol)

84. Methyltransferase, EC 2.1.1.-
   S-Adenosyl-L-methionine + Tetrahydropteroyltri-L-glutamate => S-Adenosyl-homocysteine + H+ + 5-Methyltetrahydropteroyltri-L-glutamate  (cytosol)
   Genes: RCI_RS02100

85. rxn12060
   2 S-Adenosyl-homocysteine + 2 H+ + Theophylline => 2 S-Adenosyl-L-methionine + XAN  (cytosol)

86. Spermidine synthase
   S-Adenosyl-L-methionine + Putrescine => CO2 + 5-Methylthioadenosine + Spermidine  (cytosol)

87. S-Adenosyl-L-methionine hydrolase, EC 3.3.1.2
   H+ + 5-Methylthioadenosine + L-Homoserine => H2O + S-Adenosyl-L-methionine  (cytosol)

88. peptide-methionine:thioredoxin-disulfide S-oxidoreductase, EC 1.8.4.12
   H2O + trdox + Peptide-L-methionine <=> trdrd + Peptide-L-methionine (R)-S-oxide  (cytosol)
   Genes: msrB [RCI_RS14380]

89. hydrogen peroxide reductase (thioredoxin), EC 1.11.1.-
   H2O2 + trdrd => 2 H2O + trdox  (cytosol)
   Genes: trxA [RCI_RS09045] and trxA [RCI_RS09040]

90. 6-methyl-octanoyl-ACP:malonyl-[acyl-carrier-protein] C-acyltransferase (decarboxylating), EC 2.3.1.0
   Malonyl-acyl-carrierprotein- + 6-methyl-octanoyl-ACP => CO2 + ACP + 8-methyl-3-oxo-decanoyl-ACP  (cytosol)

91. [Acyl-carrier-protein] acetyltransferase
   Myristoyl-CoA + ACP => CoA + Myristoyl-ACP  (cytosol)

92. 3-methylbutanoyl-CoA:[acyl-carrier-protein] transferase, EC 2.3.1.0
   Isovaleryl-CoA + ACP => CoA + H+ + isovaleryl-ACP  (cytosol)

93. 3-methylbutanoyl-ACP:malonyl-[acyl-carrier-protein] C-acyltransferase (decarboxylating), EC 2.3.1.0
   Malonyl-acyl-carrierprotein- + isovaleryl-ACP => CO2 + ACP + 5-methyl-3-oxo-hexanoyl-ACP  (cytosol)

94. 2-methylbutanoyl-CoA:[acyl-carrier-protein] transferase, EC 2.3.1.0
   2-Methylbutyryl-CoA + ACP => CoA + H+ + 2-methylbutyryl-ACP  (cytosol)

95. 4-methyl-3-oxo-hexanoyl-ACP:malonyl-[acyl-carrier-protein] C-acyltransferase (decarboxylating), EC 2.3.1.0
   Malonyl-acyl-carrierprotein- + 2-methylbutyryl-ACP => CO2 + ACP + 4-methyl-3-oxo-hexanoyl-ACP  (cytosol)

96. 4-methyl-3-oxo-hexanoyl-ACP:NADP+ oxidoreductase, EC 1.1.1.0
   NADPH + H+ + 4-methyl-3-oxo-hexanoyl-ACP => NADP + 4-methyl-3-hydroxy-hexanoyl-ACP  (cytosol)

97. 4-methyl-3-hydroxy-hexanoyl-ACP hydro-lyase, EC 4.2.1.0
   4-methyl-3-hydroxy-hexanoyl-ACP => H2O + 4-methyl-trans-hex-2-enoyl-ACP  (cytosol)

98. 4-methyl-trans-hex-2-enoyl-ACP:NAD+ oxidoreductase (A-specific), EC 1.3.1.0
   NADH + H+ + 4-methyl-trans-hex-2-enoyl-ACP => NAD + 4-methyl-hexanoyl-ACP  (cytosol)

99. 4-methyl-hexanoyl-ACP:malonyl-[acyl-carrier-protein] C-acyltransferase (decarboxylating), EC 2.3.1.0
   Malonyl-acyl-carrierprotein- + 4-methyl-hexanoyl-ACP => CO2 + ACP + 6-methyl-3-oxo-octanoyl-ACP  (cytosol)

100. 6-methyl-3-oxo-octanoyl-ACP:NADP+ oxidoreductase, EC 1.1.1.0
   NADPH + H+ + 6-methyl-3-oxo-octanoyl-ACP => NADP + 6-methyl-3-hydroxy-octanoyl-ACP  (cytosol)

101. 6-methyl-3-hydroxy-octanoyl-ACP hydro-lyase, EC 4.2.1.0
   6-methyl-3-hydroxy-octanoyl-ACP => H2O + 6-methyl-trans-oct-2-enoyl-ACP  (cytosol)

102. 6-methyl-trans-oct-2-enoyl-ACP:NAD+ oxidoreductase (A-specific), EC 1.3.1.0
   NADH + H+ + 6-methyl-trans-oct-2-enoyl-ACP => NAD + 6-methyl-octanoyl-ACP  (cytosol)

103. 5-methyl-3-oxo-hexanoyl-ACP:NADP+ oxidoreductase, EC 1.1.1.0
   NADPH + H+ + 5-methyl-3-oxo-hexanoyl-ACP => NADP + 5-methyl-3-hydroxy-hexanoyl-ACP  (cytosol)

104. 5-methyl-3-hydroxy-hexanoyl-ACP hydro-lyase, EC 4.2.1.0
   5-methyl-3-hydroxy-hexanoyl-ACP => H2O + 5-methyl-trans-hex-2-enoyl-ACP  (cytosol)

105. 5-methyl-trans-hex-2-enoyl-ACP:NAD+ oxidoreductase (A-specific), EC 1.3.1.0
   NADH + H+ + 5-methyl-trans-hex-2-enoyl-ACP => NAD + 5-methyl-hexanoyl-ACP  (cytosol)

106. 5-methyl-hexanoyl-ACP:malonyl-[acyl-carrier-protein] C-acyltransferase (decarboxylating), EC 2.3.1.0
   Malonyl-acyl-carrierprotein- + 5-methyl-hexanoyl-ACP => CO2 + ACP + 7-methyl-3-oxo-octanoyl-ACP  (cytosol)

107. 7-methyl-3-oxo-octanoyl-ACP:NADP+ oxidoreductase, EC 1.1.1.0
   NADPH + H+ + 7-methyl-3-oxo-octanoyl-ACP => NADP + 7-methyl-3-hydroxy-octanoyl-ACP  (cytosol)

108. 7-methyl-3-hydroxy-octanoyl-ACP hydro-lyase, EC 4.2.1.0
   7-methyl-3-hydroxy-octanoyl-ACP => H2O + 7-methyl-trans-oct-2-enoyl-ACP  (cytosol)

109. 7-methyl-trans-oct-2-enoyl-ACP:NAD+ oxidoreductase (A-specific), EC 1.3.1.0
   NADH + H+ + 7-methyl-trans-oct-2-enoyl-ACP => NAD + 7-methyl-octanoyl-ACP  (cytosol)

110. 7-methyl-octanoyl-ACP:malonyl-[acyl-carrier-protein] C-acyltransferase (decarboxylating), EC 2.3.1.0
   Malonyl-acyl-carrierprotein- + 7-methyl-octanoyl-ACP => CO2 + ACP + 9-methyl-3-oxo-decanoyl-ACP  (cytosol)

111. 9-methyl-3-oxo-decanoyl-ACP:NADP+ oxidoreductase, EC 1.1.1.0
   NADPH + H+ + 9-methyl-3-oxo-decanoyl-ACP => NADP + 9-methyl-3-hydroxy-decanoyl-ACP  (cytosol)

112. 9-methyl-3-hydroxy-decanoyl-ACP hydro-lyase, EC 4.2.1.0
   9-methyl-3-hydroxy-decanoyl-ACP => H2O + 9-methyl-trans-dec-2-enoyl-ACP  (cytosol)

113. 9-methyl-trans-dec-2-enoyl-ACP:NAD+ oxidoreductase (A-specific), EC 1.3.1.0
   NADH + H+ + 9-methyl-trans-dec-2-enoyl-ACP => NAD + 9-methyl-decanoyl-ACP  (cytosol)

114. 9-methyl-decanoyl-ACP:malonyl-[acyl-carrier-protein] C-acyltransferase (decarboxylating), EC 2.3.1.0
   Malonyl-acyl-carrierprotein- + 9-methyl-decanoyl-ACP => CO2 + ACP + 11-methyl-3-oxo-dodecanoyl-ACP  (cytosol)

115. 11-methyl-3-oxo-dodecanoyl-ACP:NADP+ oxidoreductase, EC 1.1.1.0
   NADPH + H+ + 11-methyl-3-oxo-dodecanoyl-ACP => NADP + 11-methyl-3-hydroxy-dodecanoyl-ACP  (cytosol)

116. 11-methyl-3-hydroxy-dodecanoyl-ACP hydro-lyase, EC 4.2.1.0
   11-methyl-3-hydroxy-dodecanoyl-ACP => H2O + 11-methyl-trans-dodec-2-enoyl-ACP  (cytosol)

117. 11-methyl-trans-dodec-2-enoyl-ACP:NAD+ oxidoreductase (A-specific), EC 1.3.1.0
   NADH + H+ + 11-methyl-trans-dodec-2-enoyl-ACP => NAD + 11-methyl-dodecanoyl-ACP  (cytosol)

118. 11-methyl-dodecanoyl-ACP:malonyl-[acyl-carrier-protein] C-acyltransferase (decarboxylating), EC 2.3.1.0
   Malonyl-acyl-carrierprotein- + 11-methyl-dodecanoyl-ACP => CO2 + ACP + 13-methyl-3-oxo-tetra-decanoyl-ACP  (cytosol)

119. 13-methyl-3-oxo-tetra-decanoyl-ACP:NADP+ oxidoreductase, EC 1.1.1.0
   NADPH + H+ + 13-methyl-3-oxo-tetra-decanoyl-ACP => NADP + 13-methyl-3-hydroxy-tetra-decanoyl-ACP  (cytosol)

120. 13-methyl-3-hydroxy-tetra-decanoyl-ACP hydro-lyase, EC 4.2.1.0
   13-methyl-3-hydroxy-tetra-decanoyl-ACP => H2O + 13-methyl-trans-tetra-dec-2-enoyl-ACP  (cytosol)

121. 13-methyl-trans-tetra-dec-2-enoyl-ACP:NAD+ oxidoreductase (A-specific), EC 1.3.1.0
   NADH + H+ + 13-methyl-trans-tetra-dec-2-enoyl-ACP => NAD + 13-methyl-tetra-decanoyl-ACP  (cytosol)

122. 13-methyl-tetra-decanoyl-ACP:malonyl-[acyl-carrier-protein] C-acyltransferase (decarboxylating), EC 2.3.1.0
   Malonyl-acyl-carrierprotein- + 13-methyl-tetra-decanoyl-ACP => CO2 + ACP + 15-methyl-3-oxo-hexa-decanoyl-ACP  (cytosol)

123. 15-methyl-3-oxo-hexa-decanoyl-ACP:NADP+ oxidoreductase, EC 1.1.1.0
   NADPH + H+ + 15-methyl-3-oxo-hexa-decanoyl-ACP => NADP + 15-methyl-3-hydroxy-hexa-decanoyl-ACP  (cytosol)

124. 15-methyl-3-hydroxy-hexa-decanoyl-ACP hydro-lyase, EC 4.2.1.0
   15-methyl-3-hydroxy-hexa-decanoyl-ACP => H2O + 15-methyl-trans-hexa-dec-2-enoyl-ACP  (cytosol)

125. 15-methyl-trans-hexa-dec-2-enoyl-ACP:NAD+ oxidoreductase (A-specific), EC 1.3.1.0
   NADH + H+ + 15-methyl-trans-hexa-dec-2-enoyl-ACP => NAD + 15-methyl-hexa-decanoyl-ACP  (cytosol)

126. 15-methyl-hexa-decanoyl-ACP:[acyl-carrier-protein] transferase, EC 2.3.1.0
   CoA + 2 H+ + 15-methyl-hexa-decanoyl-ACP => fa11coa + ACP  (cytosol)

127. 8-methyl-3-oxo-decanoyl-ACP:NADP+ oxidoreductase, EC 1.1.1.0
   NADPH + H+ + 8-methyl-3-oxo-decanoyl-ACP => NADP + 8-methyl-3-hydroxy-decanoyl-ACP  (cytosol)

128. 8-methyl-3-hydroxy-decanoyl-ACP hydro-lyase, EC 4.2.1.0
   8-methyl-3-hydroxy-decanoyl-ACP => H2O + 8-methyl-trans-dec-2-enoyl-ACP  (cytosol)

129. 8-methyl-trans-dec-2-enoyl-ACP:NAD+ oxidoreductase (A-specific), EC 1.3.1.0
   NADH + H+ + 8-methyl-trans-dec-2-enoyl-ACP => NAD + 8-methyl-decanoyl-ACP  (cytosol)

130. 8-methyl-decanoyl-ACP:malonyl-[acyl-carrier-protein] C-acyltransferase (decarboxylating), EC 2.3.1.0
   Malonyl-acyl-carrierprotein- + 8-methyl-decanoyl-ACP => CO2 + ACP + 10-methyl-3-oxo-dodecanoyl-ACP  (cytosol)

131. 10-methyl-3-oxo-dodecanoyl-ACP:NADP+ oxidoreductase, EC 1.1.1.0
   NADPH + H+ + 10-methyl-3-oxo-dodecanoyl-ACP => NADP + 10-methyl-3-hydroxy-dodecanoyl-ACP  (cytosol)

132. 10-methyl-3-hydroxy-dodecanoyl-ACP hydro-lyase, EC 4.2.1.0
   10-methyl-3-hydroxy-dodecanoyl-ACP => H2O + 10-methyl-trans-dodec-2-enoyl-ACP  (cytosol)

133. 10-methyl-trans-dodec-2-enoyl-ACP:NAD+ oxidoreductase (A-specific), EC 1.3.1.0
   NADH + H+ + 10-methyl-trans-dodec-2-enoyl-ACP => NAD + 10-methyl-dodecanoyl-ACP  (cytosol)

134. 10-methyl-dodecanoyl-ACP:malonyl-[acyl-carrier-protein] C-acyltransferase (decarboxylating), EC 2.3.1.0
   Malonyl-acyl-carrierprotein- + 10-methyl-dodecanoyl-ACP => CO2 + ACP + 12-methyl-3-oxo-tetra-decanoyl-ACP  (cytosol)

135. 12-methyl-3-oxo-tetra-decanoyl-ACP:NADP+ oxidoreductase, EC 1.1.1.0
   NADPH + H+ + 12-methyl-3-oxo-tetra-decanoyl-ACP => NADP + 12-methyl-3-hydroxy-tetra-decanoyl-ACP  (cytosol)

136. 12-methyl-3-hydroxy-tetra-decanoyl-ACP hydro-lyase, EC 4.2.1.0
   12-methyl-3-hydroxy-tetra-decanoyl-ACP => H2O + 12-methyl-trans-tetra-dec-2-enoyl-ACP  (cytosol)

137. 12-methyl-trans-tetra-dec-2-enoyl-ACP:NAD+ oxidoreductase (A-specific), EC 1.3.1.0
   NADH + H+ + 12-methyl-trans-tetra-dec-2-enoyl-ACP => NAD + 12-methyl-tetra-decanoyl-ACP  (cytosol)

138. 12-methyl-tetra-decanoyl-ACP:malonyl-[acyl-carrier-protein] C-acyltransferase (decarboxylating), EC 2.3.1.0
   Malonyl-acyl-carrierprotein- + 12-methyl-tetra-decanoyl-ACP => CO2 + ACP + 14-methyl-3-oxo-hexa-decanoyl-ACP  (cytosol)

139. 14-methyl-3-oxo-hexa-decanoyl-ACP:NADP+ oxidoreductase, EC 1.1.1.0
   NADPH + H+ + 14-methyl-3-oxo-hexa-decanoyl-ACP => NADP + 14-methyl-3-hydroxy-hexa-decanoyl-ACP  (cytosol)

140. 14-methyl-3-hydroxy-hexa-decanoyl-ACP hydro-lyase, EC 4.2.1.0
   14-methyl-3-hydroxy-hexa-decanoyl-ACP => H2O + 14-methyl-trans-hexa-dec-2-enoyl-ACP  (cytosol)

141. 14-methyl-trans-hexa-dec-2-enoyl-ACP:NAD+ oxidoreductase (A-specific), EC 1.3.1.0
   NADH + H+ + 14-methyl-trans-hexa-dec-2-enoyl-ACP => NAD + 14-methyl-hexa-decanoyl-ACP  (cytosol)

142. 14-methyl-hexa-decanoyl-ACP:[acyl-carrier-protein] transferase, EC 2.3.1.0
   CoA + 2 H+ + 14-methyl-hexa-decanoyl-ACP => fa12coa + ACP  (cytosol)

Genes: RCI_RS01985, gyrA, scpB, RCI_RS00050, gyrB, RCI_RS04480, dnaG, RCI_RS01525, smc, map, RCI_RS03685, RCI_RS04370, RCI_RS11245, RCI_RS02100, budA, RCI_RS00005, RCI_RS11370, RCI_RS02010, RCI_RS02020, porB, RCI_RS11360, RCI_RS02015, RCI_RS11365, RCI_RS02005, purE, thiC, RCI_RS00330, RCI_RS14585, serS, gatA, gatC, argS, msvR, leuS, alaS, asnS, RCI_RS14565, metG, hisS, aspS, cysS, RCI_RS01555, RCI_RS10400, ileS, pheS, RCI_RS06705, RCI_RS03840, pheT, gatB, RCI_RS02210, ilvC, RCI_RS08360, RCI_RS14765, RCI_RS00805, msrB, RCI_RS11975, RCI_RS01960, RCI_RS12990, ilvB, ilvN, RCI_RS10935, RCI_RS01375, RCI_RS10945, fwdA, RCI_RS01390, RCI_RS01385, RCI_RS10950, RCI_RS06890, trxA